# mRNA surveillance pathway - Halobaculum sp. CBA1158
KEGG pathway hacb03015
Organism: Halobaculum sp. CBA1158 (Prokaryotes > Archaea > Methanobacteriota > Halobaculum)
Derived from the reference map by orthology, which does not show that the pathway is active here.
Class: Genetic Information Processing > Translation

Genes
  prf1 (Hbl1158_05160): peptide chain release factor aRF-1 [K03265]
  Hbl1158_09010: mRNA surveillance protein pelota [K06965]
